Pathway: Vancomycin resistance - Methylacidiphilum infernorum
KEGG pathway min01502
Organism: Methylacidiphilum infernorum (Prokaryotes > Bacteria > Verrucomicrobiota > Methylacidiphilum)
Derived from the reference map by orthology, which does not show that the pathway is active here.
Class: Human Diseases > Drug resistance: antimicrobial

Vancomycin (VCM) is a glycopeptide antibiotic agent that inhibits the synthesis of peptidolgycan in the production of bacterial cell walls. It is active in most Gram-positive bacteria and acts by binding to the D-Ala-D-Ala C-terminus of pentapeptide, thus blocking the addition of subunits to the peptidoglycan backbone. The resistance to VCM was first described among enterococci in the late 1980s in Europe. Subsequently, vancomycin-resistant enteococci (VRE) have been observed in many countries. The genes encoding resistance are carried on plasmids that can tranfer themselves from cell to cell and on tranponsons that can jump from plamids to the chromosome. Up to now, at least six resistance operon types are characterized, namely VanA, VanB, VanC, VanD, VanE and VanG. The VanA and VanB operons are detected on plasmids or in the chromosome, whereas the rest are found in the chromosome. In addition, Streptomyces, which is non-pathogenic, non-glycopeptide-producing actinomycete, also shows high-level resistance to VCM. In Streptomyces, novel genes (vanK and vanJ) are characterized with no counterparts found in the resistance clusters of pathogenic bacteria. The expression of vancomycin resistance pathway is induced by the VanS-VanR two component system, and D-Ala-D-Lac or D-Ala-D-Ser dipsipeptides are formed in place of D-Ala-D-Ala dipeptide. Thus, VCM cannot bind to pentadepsipeptide[D-Lac] or pentadepsipeptide[D-Ser]. The D-Ala-D-Lac variation shows high levels of resistance to VCM, especially in VanA type, wheras the D-Ala-D-Ser variation shows low levels of resistance. The modified pepidoglycan can interact with cross-linking enzymes (PBPs), thus cell wall is successfully formed.

## Genes
ddlA (Minf_1408): D-alanine-D-alanine ligase [K01921; EC 6.3.2.4]
alr (Minf_0070): Alanine racemase [K01775; EC 5.1.1.1]
murF (Minf_1414): UDP-N-acetylmuramyl pentapeptide synthase [K01929; EC 6.3.2.10]
rfe (Minf_1413): UDP-N-acetylmuramyl pentapeptide phosphotransferase/UDP-N-acetylglucosamine-1-phosphate transferase [K01000; EC 2.7.8.13]
murG (Minf_1410): UDP-N-acetylglucosamine:LPS N-acetylglucosamine transferase [K02563; EC 2.4.1.227]
